Organism: Homo sapiens

Components:
TAS1R2 (Taste receptor type 1 member 2, UniProt Q8TE23)
A4GALT (Lactosylceramide 4-alpha-galactosyltransferase, UniProt Q9NPC4)
PLEKHB1 (Pleckstrin homology domain-containing family B member 1, UniProt Q9UF11)

hu.MAP: huMAP3_02279.1
Evidence: machine learning method evidence used in automatic assertion (ECO:0008004)

Complex: Predicted complex A4GALT-PLEKHB1-TAS1R2
Complex Portal accession: CPX-20437